# NAC004 targets

Organism: Arabidopsis thaliana
Source: PlantRegMap

Targets with a motif in open or footprinted chromatin (137):
ABC4 ADF2 AGC2-1 APX3 AT1G03350 AT1G04810 AT1G05240 AT1G05270 AT1G07500 AT1G07940 AT1G08910 AT1G13195 AT1G13310 AT1G15680 AT1G18060 AT1G20750 AT1G20760 AT1G21520 AT1G23830 AT1G30660 AT1G30680 AT1G30757 AT1G34050 AT1G35330 AT1G49140
AT1G49150 AT1G51890 AT1G60995 AT1G62820 AT1G69630 AT1G79910 AT1G80940 AT2G18190 AT2G20320 AT2G22360 AT2G26450 AT2G32600 AT2G33920 AT2G41730 AT3G02590 AT3G03060 AT3G09020 AT3G10760 AT3G10930 AT3G17626 AT3G20680 AT3G24570 AT3G24580 AT3G25290 AT3G26720
AT3G27880 AT3G45730 AT3G50682 AT3G52110 AT3G52630 AT3G53980 AT3G58020 AT3G59930 AT3G61080 AT3G62140 AT3G62850 AT4G03175 AT4G03180 AT4G04925 AT4G09630 AT4G09731 AT4G22320 AT4G27740 AT4G28230 AT4G34380 AT4G35660 AT4G36980 AT5G02220 AT5G02385 AT5G06970
AT5G10040 AT5G11850 AT5G13140 AT5G14730 AT5G14980 AT5G15390 AT5G21080 AT5G24070 AT5G24840 AT5G35690 AT5G38610 AT5G40690 AT5G47190 AT5G48460 AT5G49138 AT5G51530 AT5G51540 AT5G52750 AT5G54450 AT5G55980 AT5G58210 AT5G60285 ATSUV3 BIGYIN bZIP43
CDL1 CDPK6 CFM3A CPK5 CRK5 CSLB01 CYP718 EMB1895 ftsh10 GAE2 GR1 ISI1 KINESIN-13A KNAT5 LIP1 MGE1 MNS2 NAC13 NP1 NPY3 PAD2 PBA1 PBD2 PEX11E PHYB
PRXIIF RAB1A RHL41 RRP4 SAG101 SNC1 SRF1 SRO2 TET2 TFIIB UNE1 WRKY33

Transcription factor gene: AT1G02230
